A KEGG organism pathway
Organism: Amylolactobacillus amylophilus (Prokaryotes > Bacteria > Bacilli > Amylolactobacillus)
Genes are placed on KEGG's reference pathway by orthology. The organism may not use every step.

Reactions:
* Acetyl-CoA => Acetoacetyl-CoA. 2 Acetyl-CoA <=> CoA + Acetoacetyl-CoA (R00238, EC 2.3.1.9). Catalysed by acetyl-CoA C-acetyltransferase: LA20533_06350.
* Glycine => L-Serine. 5,10-Methylenetetrahydrofolate + Glycine + H2O <=> Tetrahydrofolate + L-Serine (R00945, EC 2.1.2.1). Catalysed by glycine hydroxymethyltransferase: glyA (LA20533_07305).
* Glycine => Ammonia. Glycine + Tetrahydrofolate + NAD+ <=> 5,10-Methylenetetrahydrofolate + Ammonia + CO2 + NADH + H+ (R01221, EC 1.4.1.27). Catalysed by dihydrolipoyl dehydrogenase: LA20533_07650.
* L-Glutamate => L-Glutamine. ATP + L-Glutamate + Ammonia <=> ADP + Orthophosphate + L-Glutamine (R00253, EC 6.3.1.2). Catalysed by glutamine synthetase: LA20533_00810.

The pathway described above: Glyoxylate and dicarboxylate metabolism - Amylolactobacillus amylophilus
KEGG pathway lah00630
Class: Metabolism > Carbohydrate metabolism
